(R)-pantothenate biosynthesis in Gordonia jinghuaiqii

Class: Cofactor biosynthesis. Proteins placed by automatic annotation (unreviewed entries).

Sub-pathway: (R)-pantoate from 3-methyl-2-oxobutanoate
Step 1 of 2: 3-methyl-2-oxobutanoate hydroxymethyltransferase (EC 2.1.2.11). Genes: panB (H1R19_14915, A0A7D7LTG8)
  (6R)-5,10-methylene-5,6,7,8-tetrahydrofolate + 3-methyl-2-oxobutanoate + H2O = 2-dehydropantoate + (6S)-5,6,7,8-tetrahydrofolate [RHEA:11824]

Sub-pathway: beta-alanine from L-aspartate
Step 1 of 1: aspartate 1-decarboxylase (EC 4.1.1.11). Genes: panD (H1R19_18960, A0A7D7LZY8)
  L-aspartate + H(+) = beta-alanine + CO2 [RHEA:19497]

Sub-pathway: (R)-pantothenate from (R)-pantoate and beta-alanine
Step 1 of 1: pantoate--beta-alanine ligase (AMP-forming) (EC 6.3.2.1). Genes: panC (H1R19_18965, A0A7D7QX12)
  (R)-pantoate + beta-alanine + ATP = (R)-pantothenate + AMP + diphosphate + H(+) [RHEA:10912]
